# Ubiquinone and other terpenoid-quinone biosynthesis - Streptomyces noursei ZPM
KEGG pathway sall00130
Organism: Streptomyces noursei ZPM (Prokaryotes > Bacteria > Actinomycetota > Streptomyces)
The steps and any description are KEGG's general ones. This genome's genes are matched to them by orthology.
Class: Metabolism > Metabolism of cofactors and vitamins

Ubiquinone (UQ), also called coenzyme Q, and plastoquinone (PQ) are electron carriers in oxidative phosphorylation and photosynthesis, respectively. The quinoid nucleus of ubiquinone is derived from the shikimate pathway; 4-hydroxybenzoate is directly formed from chorismate in bacteria, while it can be formed from either chorismate or tyrosine in yeast. The following biosynthesis of terpenoid moiety involves reactions of prenylation, decarboxylation, and three hydroxylations alternating with three methylations. The order of these reactions are somewhat different between bacteria and yeast. Phylloquinone (vitamin K1), menaquinone (vitamin K2), and tocopherol (vitamin E) are fat-soluble vitamins. Phylloquinone is a compound present in all photosynthetic plants serving as a cofactor for photosystem I-mediated electron transport. Menaquinone is an obligatory component of the electron-transfer pathway in bacteria.

Menaquinone biosynthesis, futalosine pathway (module M00930, complete in this genome)
(1) Chorismate => 3-[(1-Carboxyvinyl)oxy]benzoate. Chorismate <=> 3-[(1-Carboxyvinyl)oxy]benzoate + H2O (R10666, EC 4.2.1.151). Catalysed by chorismate dehydratase: SAZ_20680.
(2) 3-[(1-Carboxyvinyl)oxy]benzoate => 6-Amino-6-deoxyfutalosine. S-Adenosyl-L-methionine + 3-[(1-Carboxyvinyl)oxy]benzoate + H2O <=> 6-Amino-6-deoxyfutalosine + L-Methionine + HCO3- (R10667, EC 2.5.1.120). Catalysed by aminodeoxyfutalosine synthase: SAZ_20730.
(3) 6-Amino-6-deoxyfutalosine => Futalosine. 6-Amino-6-deoxyfutalosine + H2O <=> Futalosine + Ammonia (R10695, EC 3.5.4.40). Catalysed by aminodeoxyfutalosine deaminase: SAZ_02725, SAZ_30510.
(4) Futalosine => Dehypoxanthine futalosine. Futalosine + H2O <=> Dehypoxanthine futalosine + Hypoxanthine (R08587, EC 3.2.2.26). Catalysed by futalosine hydrolase: SAZ_25775.
(5) Dehypoxanthine futalosine => Cyclic dehypoxanthine futalosine. Dehypoxanthine futalosine + S-Adenosyl-L-methionine <=> Cyclic dehypoxanthine futalosine + 5'-Deoxyadenosine + L-Methionine (R08588, EC 1.21.98.1). Catalysed by cyclic dehypoxanthinyl futalosine synthase: SAZ_20665.
(6) Cyclic dehypoxanthine futalosine => 1,4-Dihydroxy-6-naphthoate. Cyclic dehypoxanthine futalosine <=> 1,4-Dihydroxy-6-naphthoate + Glycerone (R08589, EC 4.1.99.29). Catalysed by 5,8-dihydroxy-2-naphthoate synthase: SAZ_25770.

Further reactions
* 4-Hydroxybenzoate + all-trans-Polyprenyl diphosphate => 4-Hydroxy-3-polyprenylbenzoate. all-trans-Polyprenyl diphosphate + 4-Hydroxybenzoate <=> 4-Hydroxy-3-polyprenylbenzoate + Diphosphate (R05000, EC 2.5.1.39). Catalysed by 4-hydroxybenzoate polyprenyltransferase: ubiA (SAZ_20765).
* 2-Methoxy-6-all-trans-polyprenyl-1,4-benzoquinol => 5-Methoxy-2-methyl-3-(all-trans-polyprenyl)benzene-1,4-diol. S-Adenosyl-L-methionine + 2-Methoxy-6-all-trans-polyprenyl-1,4-benzoquinol <=> S-Adenosyl-L-homocysteine + 5-Methoxy-2-methyl-3-(all-trans-polyprenyl)benzene-1,4-diol (R09737, EC 2.1.1.201). Catalysed by demethylmenaquinone methyltransferase / 2-methoxy-6-polyprenyl-1,4-benzoquinol methylase: SAZ_20655.
* Demethylmenaquinol => Menaquinol. Demethylmenaquinol + S-Adenosyl-L-methionine <=> Menaquinol + S-Adenosyl-L-homocysteine (R09736, EC 2.1.1.163). Catalysed by demethylmenaquinone methyltransferase / 2-methoxy-6-polyprenyl-1,4-benzoquinol methylase: SAZ_20655.
* 4-Hydroxy-3-polyprenylbenzoate => 2-Polyprenylphenol. 2-Polyprenylphenol + CO2 <=> 4-Hydroxy-3-polyprenylbenzoate (R04985, EC 4.1.1.98). Catalysed by 4-hydroxy-3-polyprenylbenzoate decarboxylase: SAZ_20770; flavin prenyltransferase: SAZ_03645, SAZ_20745.
* Phylloquinone => Phylloquinol. Phylloquinone + NADH + H+ <=> Phylloquinol + NAD+ (R03816, EC 1.6.5.2). Catalysed by NAD(P)H dehydrogenase (quinone): SAZ_23220, SAZ_39770; NAD(P)H dehydrogenase (quinone): SAZ_01230, SAZ_24335; NAD(P)H dehydrogenase (quinone): SAZ_01315.
* Menaquinone => Menaquinol. Menaquinone + H+ + NADH <=> Menaquinol + NAD+ (R02964, EC 1.6.5.2). Catalysed by NAD(P)H dehydrogenase (quinone): SAZ_23220, SAZ_39770; NAD(P)H dehydrogenase (quinone): SAZ_01230, SAZ_24335; NAD(P)H dehydrogenase (quinone): SAZ_01315.
* 3-(4-Hydroxyphenyl)pyruvate => Homogentisate. 3-(4-Hydroxyphenyl)pyruvate + Oxygen <=> Homogentisate + CO2 (R02521, EC 1.13.11.27). Catalysed by 4-hydroxyphenylpyruvate dioxygenase: SAZ_17930.
* 4-Hydroxybenzoyl-CoA => 4-Hydroxybenzoate. 4-Hydroxybenzoyl-CoA + H2O <=> 4-Hydroxybenzoate + CoA (R01301, EC 3.1.2.23). Catalysed by 4-hydroxybenzoyl-CoA thioesterase: SAZ_04655.
* 2-Polyprenyl-6-methoxy-1,4-benzoquinone + S-Adenosyl-L-methionine <=> 2-Polyprenyl-3-methyl-6-methoxy-1,4-benzoquinone + S-Adenosyl-L-homocysteine (R08774). Catalysed by demethylmenaquinone methyltransferase / 2-methoxy-6-polyprenyl-1,4-benzoquinol methylase: SAZ_20655.

Compounds on the reference map, across all species
L-Tyrosine; 4-Hydroxybenzoate; p-Coumaroyl-CoA; Chorismate; Geranyl diphosphate; Geranylgeranyl diphosphate; Ubiquinol; trans-Cinnamate; Homogentisate; 4-Coumarate; Menaquinone; Isochorismate; 3-(4-Hydroxyphenyl)pyruvate; Phylloquinone; alpha-Tocopherol; gamma-Tocopherol; 2-Succinylbenzoate; 4-Hydroxybenzoyl-CoA; 2-Succinylbenzoyl-CoA; Phylloquinol; 1,4-Dihydroxy-2-naphthoate; (R)-3-(4-Hydroxyphenyl)lactate; 4-(beta-D-Glucosyloxy)benzoate; all-trans-Nonaprenyl diphosphate; Phytyl diphosphate; 2-Polyprenylphenol; (1R,6R)-6-Hydroxy-2-succinylcyclohexa-2,4-diene-1-carboxylate; Menaquinol; all-trans-Polyprenyl diphosphate; 4-Hydroxy-3-polyprenylbenzoate; Vitamin K1 epoxide; Spirodilactone; Geranylhydroquinone; 2-Phytyl-1,4-naphthoquinone; delta-Tocopherol; beta-Tocopherol; alpha-Tocotrienol; beta-Tocotrienol; gamma-Tocotrienol; delta-Tocotrienol; 1,4-Dihydroxy-2-naphthoyl-CoA; 2-Methyl-6-phytylquinol; 2,3-Dimethyl-5-phytylquinol; 2-Succinyl-5-enolpyruvyl-6-hydroxy-3-cyclohexene-1-carboxylate; Plastoquinol-9; Futalosine; Dehypoxanthine futalosine; Cyclic dehypoxanthine futalosine; 1,4-Dihydroxy-6-naphthoate; Shikonin; 2-Polyprenyl-6-hydroxyphenol; 2-Polyprenyl-6-methoxyphenol; 3,4-Dihydroxy-5-polyprenylbenzoate; 3-Methoxy-4-hydroxy-5-polyprenylbenzoate; 2-Methyl-6-solanyl-1,4-benzoquinol; Geranyl-hydroxybenzoate; 3''-Hydroxy-geranylhydroquinone; Deoxyshikonin; Dihydroechinofuran; Dihydroshikonofuran; Demethylmenaquinol; 2-Methoxy-6-all-trans-polyprenyl-1,4-benzoquinol; 5-Methoxy-2-methyl-3-(all-trans-polyprenyl)benzene-1,4-diol; 2,3-Epoxymenaquinone; 6-Geranylgeranyl-2-methylbenzene-1,4-diol; 6-Geranylgeranyl-2,3-dimethylbenzene-1,4-diol; 3-[(1-Carboxyvinyl)oxy]benzoate; 6-Amino-6-deoxyfutalosine; Demethylphylloquinol; 3-Demethylubiquinol; 2-Carboxy-1,4-naphthoquinone

Modules complete in this genome
* Menaquinone biosynthesis, futalosine pathway (M00930)

Related pathways
* Oxidative phosphorylation; Phenylalanine, tyrosine and tryptophan biosynthesis; Terpenoid backbone biosynthesis
